Molybdopterin biosynthesis in Crocodylus porosus

Class: Cofactor biosynthesis. Proteins placed by automatic annotation (unreviewed entries).

Member: molybdopterin synthase (EC 2.8.1.12). Genes: MOCS2 (A0A7M4FI81)
  2 [molybdopterin-synthase sulfur-carrier protein]-C-terminal-Gly-aminoethanethioate + cyclic pyranopterin phosphate + H2O = molybdopterin + 2 [molybdopterin-synthase sulfur-carrier protein]-C-terminal Gly-Gly + 2 H(+) [RHEA:26333]
Member: molybdopterin molybdotransferase (EC 2.10.1.1); molybdopterin adenylyltransferase (EC 2.7.7.75). Genes: GPHN (A0A7M4FHP8)
  adenylyl-molybdopterin + molybdate = Mo-molybdopterin + AMP + H(+) [RHEA:35047]
  molybdopterin + ATP + H(+) = adenylyl-molybdopterin + diphosphate [RHEA:31331]
Member: molybdopterin-synthase adenylyltransferase (EC 2.7.7.80); molybdopterin synthase sulfurtransferase (EC 2.8.1.11). Genes: MOCS3 (A0A7M4EA00)
  [molybdopterin-synthase sulfur-carrier protein]-C-terminal Gly-Gly + ATP + H(+) = [molybdopterin-synthase sulfur-carrier protein]-C-terminal Gly-Gly-AMP + diphosphate [RHEA:43616]
  [molybdopterin-synthase sulfur-carrier protein]-C-terminal Gly-Gly-AMP + S-sulfanyl-L-cysteinyl-[cysteine desulfurase] + AH2 = [molybdopterin-synthase sulfur-carrier protein]-C-terminal-Gly-aminoethanethioate + L-cysteinyl-[cysteine desulfurase] + A + AMP + 2 H(+) [RHEA:48612]
Member: cyclic pyranopterin monophosphate synthase (EC 4.6.1.17); GTP 3',8-cyclase (EC 4.1.99.22). Genes: MOCS1 (A0A7M4ESA3)
  (8S)-3',8-cyclo-7,8-dihydroguanosine 5'-triphosphate = cyclic pyranopterin phosphate + diphosphate [RHEA:49580]
  GTP + AH2 + S-adenosyl-L-methionine = (8S)-3',8-cyclo-7,8-dihydroguanosine 5'-triphosphate + 5'-deoxyadenosine + L-methionine + A + H(+) [RHEA:49576]
Other members. Genes: MOCS2 (A0A7M4FFD7)
